A KEGG organism pathway
Organism: Pseudanabaena galeata (Prokaryotes > Bacteria > Cyanobacteriota > Pseudanabaena)
Genes are placed on KEGG's reference pathway by orthology. The organism may not use every step.
Only part of this genome's gene assignments is listed here.

Reaction sequence 1 (genes listed for only part of it):
(1) Chorismate <=> Isochorismate (R01717, EC 5.4.4.2). Catalysed by menaquinone-specific isochorismate synthase: OA858_11220.
(2) Isochorismate => 2-Succinyl-5-enolpyruvyl-6-hydroxy-3-cyclohexene-1-carboxylate. Isochorismate + 2-Oxoglutarate <=> 2-Succinyl-5-enolpyruvyl-6-hydroxy-3-cyclohexene-1-carboxylate + CO2 (R08165, EC 2.2.1.9). Catalysed by 2-succinyl-5-enolpyruvyl-6-hydroxy-3-cyclohexene-1-carboxylate synthase: menD (OA858_00860).
(3) 2-Succinyl-5-enolpyruvyl-6-hydroxy-3-cyclohexene-1-carboxylate => (1R,6R)-6-Hydroxy-2-succinylcyclohexa-2,4-diene-1-carboxylate. 2-Succinyl-5-enolpyruvyl-6-hydroxy-3-cyclohexene-1-carboxylate <=> (1R,6R)-6-Hydroxy-2-succinylcyclohexa-2,4-diene-1-carboxylate + Pyruvate (R08166, EC 4.2.99.20). Catalysed by 2-succinyl-6-hydroxy-2,4-cyclohexadiene-1-carboxylate synthase: menH (OA858_20215).
(4) (1R,6R)-6-Hydroxy-2-succinylcyclohexa-2,4-diene-1-carboxylate => 2-Succinylbenzoate. 2-Succinylbenzoate + H2O <=> (1R,6R)-6-Hydroxy-2-succinylcyclohexa-2,4-diene-1-carboxylate (R04031, EC 4.2.1.113). Catalysed by o-succinylbenzoate synthase: menC (OA858_19755).
(5) 2-Succinylbenzoate => 2-Succinylbenzoyl-CoA. ATP + 2-Succinylbenzoate + CoA <=> AMP + Diphosphate + 2-Succinylbenzoyl-CoA (R04030, EC 6.2.1.26). Catalysed by o-succinylbenzoate---CoA ligase: menE (OA858_03515).
(6) 2-Succinylbenzoyl-CoA <=> 1,4-Dihydroxy-2-naphthoyl-CoA. 2-Succinylbenzoyl-CoA <=> 1,4-Dihydroxy-2-naphthoyl-CoA + H2O (R07263, EC 4.1.3.36). Catalysed by naphthoate synthase: menB (OA858_12550).
(7) 1,4-Dihydroxy-2-naphthoyl-CoA => 1,4-Dihydroxy-2-naphthoate. 1,4-Dihydroxy-2-naphthoyl-CoA + H2O <=> 1,4-Dihydroxy-2-naphthoate + CoA (R07262, EC 3.1.2.28). Catalysed by 1,4-dihydroxy-2-naphthoyl-CoA hydrolase: OA858_02320.
(8) 1,4-Dihydroxy-2-naphthoate => 2-Carboxy-1,4-naphthoquinone. Reaction R12254.
(9) 2-Carboxy-1,4-naphthoquinone + Phytyl diphosphate => 2-Phytyl-1,4-naphthoquinone. Phytyl diphosphate + 2-Carboxy-1,4-naphthoquinone <=> 2-Phytyl-1,4-naphthoquinone + Diphosphate + CO2 (R12255, EC 2.5.1.130). Catalysed by 2-carboxy-1,4-naphthoquinone phytyltransferase: menA (OA858_21990).
(10) 2-Phytyl-1,4-naphthoquinone => Demethylphylloquinol. Reaction R11061.
(11) Demethylphylloquinol => Phylloquinol. Demethylphylloquinol + S-Adenosyl-L-methionine <=> Phylloquinol + S-Adenosyl-L-homocysteine (R04994, EC 2.1.1.329). Catalysed by demethylphylloquinol methyltransferase: ubiE (OA858_19455).

Further reactions:
4-Hydroxy-3-polyprenylbenzoate => 2-Polyprenylphenol. 2-Polyprenylphenol + CO2 <=> 4-Hydroxy-3-polyprenylbenzoate (R04985, EC 4.1.1.98). Catalysed by 4-hydroxy-3-polyprenylbenzoate decarboxylase: OA858_19070.
3-(4-Hydroxyphenyl)pyruvate => Homogentisate. 3-(4-Hydroxyphenyl)pyruvate + Oxygen <=> Homogentisate + CO2 (R02521, EC 1.13.11.27). Catalysed by 4-hydroxyphenylpyruvate dioxygenase: hppD (OA858_07085).

The pathway described above: Ubiquinone and other terpenoid-quinone biosynthesis - Pseudanabaena galeata
KEGG pathway pgx00130
Class: Metabolism > Metabolism of cofactors and vitamins

Modules complete in this genome:
Phylloquinone biosynthesis, chorismate (+ phytyl-PP) => phylloquinol (M00932)
